# Aminoacyl-tRNA biosynthesis - Nitrosopumilus zosterae
KEGG pathway nzt00970
Organism: Nitrosopumilus zosterae (Prokaryotes > Archaea > Nitrososphaerota > Nitrosopumilus)
Genes are placed on KEGG's reference pathway by orthology. The organism may not use every step.
Class: Genetic Information Processing > Translation

[Reactions]
* L-Tyrosine => L-Tyrosyl-tRNA(Tyr). ATP + L-Tyrosine + tRNA(Tyr) <=> AMP + Diphosphate + L-Tyrosyl-tRNA(Tyr) (R02918, EC 6.1.1.1). Catalysed by tyrosyl-tRNA synthetase: NZOSNM25_000056.
* L-Alanine => L-Alanyl-tRNA. ATP + L-Alanine + tRNA(Ala) <=> AMP + Diphosphate + L-Alanyl-tRNA (R03038, EC 6.1.1.7). Catalysed by alanyl-tRNA synthetase: NZOSNM25_001674.
* L-Arginine => L-Arginyl-tRNA(Arg). ATP + L-Arginine + tRNA(Arg) <=> AMP + Diphosphate + L-Arginyl-tRNA(Arg) (R03646, EC 6.1.1.19). Catalysed by arginyl-tRNA synthetase: NZOSNM25_001285.
* L-Aspartate => L-Aspartyl-tRNA(Asn). ATP + L-Aspartate + tRNA(Asn) <=> AMP + Diphosphate + L-Aspartyl-tRNA(Asn) (R03647, EC 6.1.1.23). Catalysed by nondiscriminating aspartyl-tRNA synthetase: NZOSNM25_000811, NZOSNM25_001053.
* L-Asparaginyl-tRNA(Asn) => L-Aspartyl-tRNA(Asn). L-Asparaginyl-tRNA(Asn) + L-Glutamate + Orthophosphate + ADP <=> L-Aspartyl-tRNA(Asn) + L-Glutamine + ATP + H2O (R04212, EC 6.3.5.6). Catalysed by aspartyl-tRNA(Asn)/glutamyl-tRNA(Gln) amidotransferase subunit A: NZOSNM25_001055; aspartyl-tRNA(Asn)/glutamyl-tRNA(Gln) amidotransferase subunit B: NZOSNM25_001056; aspartyl-tRNA(Asn)/glutamyl-tRNA(Gln) amidotransferase subunit C: NZOSNM25_001054.
* L-Cysteine => L-Cysteinyl-tRNA(Cys). ATP + L-Cysteine + tRNA(Cys) <=> AMP + Diphosphate + L-Cysteinyl-tRNA(Cys) (R03650, EC 6.1.1.16). Catalysed by cysteinyl-tRNA synthetase: NZOSNM25_000901.
* Glutaminyl-tRNA => L-Glutamyl-tRNA(Gln). Glutaminyl-tRNA + L-Glutamate + Orthophosphate + ADP <=> L-Glutamyl-tRNA(Gln) + L-Glutamine + ATP + H2O (R03905, EC 6.3.5.7). Catalysed by aspartyl-tRNA(Asn)/glutamyl-tRNA(Gln) amidotransferase subunit A: NZOSNM25_001055; aspartyl-tRNA(Asn)/glutamyl-tRNA(Gln) amidotransferase subunit B: NZOSNM25_001056; aspartyl-tRNA(Asn)/glutamyl-tRNA(Gln) amidotransferase subunit C: NZOSNM25_001054; glutamyl-tRNA(Gln) amidotransferase subunit E: NZOSNM25_001994; glutamyl-tRNA(Gln) amidotransferase subunit D: NZOSNM25_001993.
* Glycine => Glycyl-tRNA(Gly). ATP + Glycine + tRNA(Gly) <=> AMP + Diphosphate + Glycyl-tRNA(Gly) (R03654, EC 6.1.1.14). Catalysed by glycyl-tRNA synthetase: NZOSNM25_002034.
* L-Histidine => L-Histidyl-tRNA(His). ATP + L-Histidine + tRNA(His) <=> AMP + Diphosphate + L-Histidyl-tRNA(His) (R03655, EC 6.1.1.21). Catalysed by histidyl-tRNA synthetase: NZOSNM25_001819.
* L-Isoleucine => L-Isoleucyl-tRNA(Ile). ATP + L-Isoleucine + tRNA(Ile) <=> AMP + Diphosphate + L-Isoleucyl-tRNA(Ile) (R03656, EC 6.1.1.5). Catalysed by isoleucyl-tRNA synthetase: NZOSNM25_000686.
* L-Leucine => L-Leucyl-tRNA. ATP + L-Leucine + tRNA(Leu) <=> AMP + Diphosphate + L-Leucyl-tRNA (R03657, EC 6.1.1.4). Catalysed by leucyl-tRNA synthetase: NZOSNM25_001675.
* L-Lysine => L-Lysyl-tRNA. ATP + L-Lysine + tRNA(Lys) <=> AMP + Diphosphate + L-Lysyl-tRNA (R03658, EC 6.1.1.6). Catalysed by lysyl-tRNA synthetase, class I: NZOSNM25_001426.
* L-Methionine => L-Methionyl-tRNA. ATP + L-Methionine + tRNA(Met) <=> AMP + Diphosphate + L-Methionyl-tRNA (R03659, EC 6.1.1.10). Catalysed by methionyl-tRNA synthetase: NZOSNM25_000906.
* L-Phenylalanine => L-Phenylalanyl-tRNA(Phe). ATP + L-Phenylalanine + tRNA(Phe) <=> AMP + Diphosphate + L-Phenylalanyl-tRNA(Phe) (R03660, EC 6.1.1.20). Catalysed by phenylalanyl-tRNA synthetase alpha chain: NZOSNM25_000306; phenylalanyl-tRNA synthetase beta chain: NZOSNM25_000307.
* L-Proline => L-Prolyl-tRNA(Pro). ATP + L-Proline + tRNA(Pro) <=> AMP + Diphosphate + L-Prolyl-tRNA(Pro) (R03661, EC 6.1.1.15). Catalysed by prolyl-tRNA synthetase: NZOSNM25_001342.
* L-Serine => L-Seryl-tRNA(Ser). ATP + L-Serine + tRNA(Ser) <=> AMP + Diphosphate + L-Seryl-tRNA(Ser) (R03662, EC 6.1.1.11). Catalysed by seryl-tRNA synthetase: NZOSNM25_000279.
* L-Threonine => L-Threonyl-tRNA(Thr). ATP + L-Threonine + tRNA(Thr) <=> AMP + Diphosphate + L-Threonyl-tRNA(Thr) (R03663, EC 6.1.1.3). Catalysed by threonyl-tRNA synthetase: NZOSNM25_000978.
* L-Tryptophan => L-Tryptophanyl-tRNA(Trp). ATP + L-Tryptophan + tRNA(Trp) <=> AMP + Diphosphate + L-Tryptophanyl-tRNA(Trp) (R03664, EC 6.1.1.2). Catalysed by tryptophanyl-tRNA synthetase: NZOSNM25_000305.
* L-Valine => L-Valyl-tRNA(Val). ATP + L-Valine + tRNA(Val) <=> AMP + Diphosphate + L-Valyl-tRNA(Val) (R03665, EC 6.1.1.9). Catalysed by valyl-tRNA synthetase: NZOSNM25_000319.
* L-Aspartate => L-Aspartyl-tRNA(Asp). tRNA(Asp) + L-Aspartate + ATP <=> L-Aspartyl-tRNA(Asp) + Diphosphate + AMP (R05577, EC 6.1.1.23). Catalysed by nondiscriminating aspartyl-tRNA synthetase: NZOSNM25_000811, NZOSNM25_001053.
* L-Glutamate => L-Glutamyl-tRNA(Glu). tRNA(Glu) + L-Glutamate + ATP <=> L-Glutamyl-tRNA(Glu) + Diphosphate + AMP (R05578, EC 6.1.1.17). Catalysed by glutamyl-tRNA synthetase: NZOSNM25_001729.
* L-Serine => L-Seryl-tRNA(Sec). ATP + L-Serine + tRNA(Sec) <=> AMP + Diphosphate + L-Seryl-tRNA(Sec) (R08218, EC 6.1.1.11). Catalysed by seryl-tRNA synthetase: NZOSNM25_000279.
